Protein lipoylation via endogenous pathway in Varunaivibrio sulfuroxidans

Class: Protein modification. Proteins placed by automatic annotation (unreviewed entries).

Sub-pathway: protein N(6)-(lipoyl)lysine from octanoyl-[acyl-carrier-protein]
Step 1 of 2: lipoyl(octanoyl) transferase (EC 2.3.1.181). Genes: lipB (EDD55_10648, A0A4R3J9D5)
  octanoyl-[ACP] + L-lysyl-[protein] = N(6)-octanoyl-L-lysyl-[protein] + holo-[ACP] + H(+) [RHEA:17665]
Step 2 of 2: lipoyl synthase (EC 2.8.1.8). Genes: lipA (EDD55_102246, A0A4R3JEH8)
  [[Fe-S] cluster scaffold protein carrying a second [4Fe-4S](2+) cluster] + N(6)-octanoyl-L-lysyl-[protein] + 2 oxidized [2Fe-2S]-[ferredoxin] + 2 S-adenosyl-L-methionine + 4 H(+) = [[Fe-S] cluster scaffold protein] + N(6)-[(R)-dihydrolipoyl]-L-lysyl-[protein] + 4 Fe(3+) + 2 hydrogen sulfide + 2 5'-deoxyadenosine + 2 L-methionine + 2 reduced [2Fe-2S]-[ferredoxin] [RHEA:16585]
